# Cobalamin transport and metabolism - Cereibacter sphaeroides KD131
KEGG pathway rsk04980
Organism: Cereibacter sphaeroides KD131 (Prokaryotes > Bacteria > Alphaproteobacteria > Cereibacter)
Projected from a reference pathway through KEGG orthologs, so not all of it need apply to this organism.
Class: Organismal Systems > Digestive system

Interactions and regulation (reference wiring, genes placed by orthology):
  Key: -> activation, -| inhibition, => induced expression, =| repressed expression, --- binding, -+- dissociation, ..> indirect effect, -/- lost interaction, ... state change.
  RSKD131_3093 [MMAB]/RSKD131_3119 [MMAB] -> Cob(II)alamin (binding/association)
  Cobamide coenzyme -> RSKD131_0507 [MUT]
  Cobamide coenzyme --- RSKD131_0318 [MMAA]/RSKD131_3115 [MMAA]
  RSKD131_0318 [MMAA]/RSKD131_3115 [MMAA] --- RSKD131_0507 [MUT]

Genes:
  RSKD131_3093: PduO [K00798; EC 2.5.1.17]
  RSKD131_3119: ATP:cob(I)alamin adenosyltransferase [K00798; EC 2.5.1.17]
  RSKD131_0318: LAO/AO transport system ATPase [K07588; EC 3.6.5.-]
  RSKD131_3115: LAO/AO transport system ATPase [K07588; EC 3.6.5.-]
  RSKD131_0507: Methylmalonyl-CoA mutase [K01847; EC 5.4.99.2]
  RSKD131_0435: Homocysteine S-methyltransferase [K00548; EC 2.1.1.13]
  RSKD131_1074: Methionine synthase [K00548; EC 2.1.1.13]
  RSKD131_3518: Methionine synthase [K00548; EC 2.1.1.13]
  RSKD131_3519: Methionine synthase [K00548; EC 2.1.1.13]
